L-lysine degradation via saccharopine pathway in Thraustotheca clavata

Class: Amino-acid degradation. Proteins placed by automatic annotation (unreviewed entries).

Other members. Genes: THRCLA_07981 (A0A1V9ZBS8), THRCLA_20502 (A0A1W0A6H4)
